Pathway: Exopolysaccharide biosynthesis - Bacillus haimaensis
KEGG pathway bham00543
Organism: Bacillus haimaensis (Prokaryotes > Bacteria > Bacilli > Bacillus)
Derived from the reference map by orthology, which does not show that the pathway is active here.
Only part of this genome's gene assignments is listed here.
Class: Metabolism > Glycan biosynthesis and metabolism

Genes:
cysE (ABN702_19700): serine O-acetyltransferase [K00640; EC 2.3.1.30]
